Organism: Capsicum annuum
Source: MapMan bin assignment (PLAZA 5.0)

Genes assigned to this bin (4):
CAN.G134.135, CAN.G134.136, CAN.G134.137, CAN.G3523.1

MapMan bin: Cytoskeleton organisation > actin and tubulin folding > Prefoldin co-chaperone complex > component PFD6
Identifier: 20.3.2.6
Parent bin: Cytoskeleton organisation > actin and tubulin folding > Prefoldin co-chaperone complex
